L-asparagine biosynthesis in Mesobacillus persicus

Class: Amino-acid biosynthesis. Proteins placed by automatic annotation (unreviewed entries).

Sub-pathway: L-asparagine from L-aspartate (ammonia route)
Step 1 of 1: aspartate--ammonia ligase (EC 6.3.1.1). Genes: asnA (SAMN05192533_11831, A0A1H8IS43)
  L-aspartate + NH4(+) + ATP = L-asparagine + AMP + diphosphate + H(+) [RHEA:11372]
